Protein homeostasis > ubiquitin-proteasome system > 26S proteasome > 20S core particle > alpha-type components > component alpha type-5
Musa acuminata, MapMan bin assignment (PLAZA 5.0)

Identifier: 19.2.5.1.1.5
Parent bin: Protein homeostasis > ubiquitin-proteasome system > 26S proteasome > 20S core particle > alpha-type components

Genes assigned to this bin (3):
- Ma10_g18660
- Ma06_g12320
- Ma11_g08760
